Lactobacillus kefiri strain Olga (Tjmoutinho/Lactobacillus): One carbon pool by folate
Organism: Lentilactobacillus kefiri
11 reactions and 8 genes.
The model file names no subsystems; reactions are grouped by the subsystem or pathway that their identifiers have in BiGG, VMH, KEGG or MetaCyc, so a group may be only a fragment of its pathway.

- NADP + 5-Methyltetrahydrofolate <-> NADPH + H+ + 5-10-Methylenetetrahydrofolate in the cytosol. 5-methyltetrahydrofolate:NADP+ oxidoreductase (EC 1.5.1.20), encoded by 33962_._4_._peg_._2258.
- NADP + 5-10-Methylenetetrahydrofolate <-> NADPH + 5-10-Methenyltetrahydrofolate in the cytosol. 5,10-methylenetetrahydrofolate:NADP+ oxidoreductase (EC 1.5.1.5), encoded by 33962_._4_._peg_._612 and 33962_._4_._peg_._612.
- H2O + 5-10-Methenyltetrahydrofolate <-> H+ + 10-Formyltetrahydrofolate in the cytosol. 5,10-Methenyltetrahydrofolate 5-hydrolase(decyclizing) (EC 3.5.4.9), encoded by (33962_._4_._peg_._2096 or 33962_._4_._peg_._937) or (33962_._4_._peg_._612 and 33962_._4_._peg_._612).
- ATP + Formate + Tetrahydrofolate <-> ADP + Phosphate + 10-Formyltetrahydrofolate in the cytosol. Formate:tetrahydrofolate ligase (ADP-forming) (EC 6.3.4.3), encoded by 33962_._4_._peg_._2096 or 33962_._4_._peg_._937.
- 2 H+ + Tetrahydrofolate + N-Formyl-GAR <-> H2O + 5-10-Methenyltetrahydrofolate + GAR in the cytosol. rxn03005 (EC 2.1.2.2), encoded by 33962_._4_._peg_._2215.
- H2O + 5-10-Methenyltetrahydrofolate <-> H+ + 5-Formyltetrahydrofolate in the cytosol. S-Aminomethyldihydrolipoylprotein:(6S)-tetrahydrofolate aminomethyltransferase (ammonia-forming) (EC 2.1.2.10), encoded by 33962_._4_._peg_._2215.
- L-Glutamate + 5-Formyltetrahydrofolate <-> H+ + Tetrahydrofolate + N-Formyl-L-glutamate in the cytosol. 5-Formyltetrahydrofolate:L-glutamate N-formiminotransferase (EC 2.1.2.5), encoded by 33962_._4_._peg_._600.
- NADP + Tetrahydrofolate <-> NADPH + H+ + Dihydrofolate in the cytosol. 5,6,7,8-Tetrahydrofolate:NADP+ oxidoreductase (EC 1.5.1.3), encoded by 33962_._4_._peg_._2064.
- NADP + Dihydrofolate <-> NADPH + H+ + Folate in the cytosol. Dihydrofolate:NADP+ oxidoreductase (EC 1.5.1.3), encoded by 33962_._4_._peg_._2064.
- ATP + 5-Formyltetrahydrofolate -> ADP + Phosphate + 5-10-Methenyltetrahydrofolate in the cytosol. 5-Formyltetrahydrofolate cyclo-ligase (ADP-forming) (EC 6.3.3.2), encoded by 33962_._4_._peg_._633.
- NAD + 5-Methyltetrahydrofolate <-> NADH + H+ + 5-10-Methylenetetrahydrofolate in the cytosol. 5-methyltetrahydrofolate:NAD+ oxidoreductase (EC 1.5.1.20), encoded by 33962_._4_._peg_._2258.